Reactions with no subsystem in unclassified Parabacteroides (metagenomic species pangenome msp_0694) (part 3 of 3)
Subsystem of Gut microbiome atlas model msp_0694, a genome-scale metabolic model of unclassified Parabacteroides (metagenomic species pangenome msp_0694). It holds 504 reactions.

reaction | equation | compartment | EC | gene rule | PMID
rxn08299: diacylglycerol kinase (n-C18:0) | ATP + 1,2-Diacyl-sn-glycerol dioctadecanoyl => ADP + 1,2-dioctadecanoyl-sn-glycerol 3-phosphate | cytosol | 2.7.1.107 | - | -
rxn08300: diacylglycerol kinase (n-C18:1) | ATP + 1,2-Diacyl-sn-glycerol dioctadec-11-enoyl => ADP + 1,2-dioctadec-11-enoyl-sn-glycerol 3-phosphate | cytosol | 2.7.1.107 | - | -
rxn08386: enoyl-[acyl-carrier-protein] reductase (NADH) (n-C12:1) | NADH + H+ + trans-3-cis-5-dodecenoyl-[acyl-carrier protein] => NAD + cis-dodec-5-enoyl-[acyl-carrier protein] | cytosol | 1.3.1.9 | - | -
rxn07998: 3-oxoacyl-[acyl-carrier-protein] synthase (n-C14:1) | H+ + Malonyl-acyl-carrierprotein- + cis-dodec-5-enoyl-[acyl-carrier protein] => CO2 + ACP + 3-oxo-cis-myristol-7-eoyl-[acyl-carrier protein] | cytosol | 2.3.1.41 | - | -
rxn07989: 3-oxoacyl-[acyl-carrier-protein] reductase (n-C14:1) | NADPH + H+ + 3-oxo-cis-myristol-7-eoyl-[acyl-carrier protein] => NADP + (R)-3-hydroxy-cis-myristol-7-eoyl-[acyl-carrier protein] | cytosol | 1.1.1.100 | - | -
rxn08387: enoyl-[acyl-carrier-protein] reductase (NADPH) (n-C12:1) | NADPH + H+ + trans-3-cis-5-dodecenoyl-[acyl-carrier protein] => NADP + cis-dodec-5-enoyl-[acyl-carrier protein] | cytosol | 1.3.1.10 | - | -
rxn08390: enoyl-[acyl-carrier-protein] reductase (NADH) (n-C14:1) | NADH + H+ + trans-3-cis-7-myristoleoyl-[acyl-carrier protein] => NAD + Tetradecenoyl-ACP | cytosol | 1.3.1.9 | - | -
rxn08000: 3-oxoacyl-[acyl-carrier-protein] synthase (n-C16:1) | H+ + Malonyl-acyl-carrierprotein- + Tetradecenoyl-ACP => CO2 + ACP + 3-oxo-cis-palm-9-eoyl-[acyl-carrier protein] | cytosol | 2.3.1.41 | - | -
rxn07991: 3-oxoacyl-[acyl-carrier-protein] reductase (n-C16:1) | NADPH + H+ + 3-oxo-cis-palm-9-eoyl-[acyl-carrier protein] => NADP + (R)-3-hydroxy-cis-palm-9-eoyl-[acyl-carrier protein] | cytosol | 1.1.1.100 | - | -
rxn08435: fatty-acyl-ACP hydrolase | H2O + Tetradecenoyl-ACP => H+ + ACP + tetradecenoate | cytosol | 3.1.2.14 | - | -
rxn08451: fatty-acid-CoA ligase (tetradecenoate transport via vectoral Co-A coupling) | ATP + CoA + H+ + tetradecenoate => PPi + AMP + Tetradecenoyl-CoA | cytosol | 6.2.1.3 | - | -
rxn08391: enoyl-[acyl-carrier-protein] reductase (NADPH) (n-C14:1) | NADPH + H+ + trans-3-cis-7-myristoleoyl-[acyl-carrier protein] => NADP + Tetradecenoyl-ACP | cytosol | 1.3.1.10 | - | -
rxn08394: enoyl-[acyl-carrier-protein] reductase (NADH) (n-C16:1) | NADH + H+ + trans-3-cis-9-palmitoleoyl-[acyl-carrier protein] => NAD + Hexadecenoyl-ACP | cytosol | 1.3.1.9 | - | -
rxn08002: 3-oxoacyl-[acyl-carrier-protein] synthase (n-C18:1) | H+ + Malonyl-acyl-carrierprotein- + Hexadecenoyl-ACP => CO2 + ACP + 3-oxo-cis-vacc-11-enoyl-[acyl-carrier protein] | cytosol | 2.3.1.41 | - | -
rxn07993: 3-oxoacyl-[acyl-carrier-protein] reductase (n-C18:1) | NADPH + H+ + 3-oxo-cis-vacc-11-enoyl-[acyl-carrier protein] => NADP + (R)-3-hydroxy-cis-vacc-11-enoyl-[acyl-carrier protein] | cytosol | 1.1.1.100 | - | -
rxn08087: 1-hexadec-7-enoyl-sn-glycerol 3-phosphate O-acyltransferase (n-C16:1) | Hexadecenoyl-ACP + 1-hexadec-9-enoyl-sn-glycerol 3-phosphate => ACP + 1,2-dihexadec-9-enoyl-sn-glycerol 3-phosphate | cytosol | 2.3.1.51 | - | -
rxn08437: fatty-acyl-ACP hydrolase | H2O + Hexadecenoyl-ACP => H+ + ACP + hexadecenoate | cytosol | 3.1.2.14 | - | -
rxn08395: enoyl-[acyl-carrier-protein] reductase (NADPH) (n-C16:1) | NADPH + H+ + trans-3-cis-9-palmitoleoyl-[acyl-carrier protein] => NADP + Hexadecenoyl-ACP | cytosol | 1.3.1.10 | - | -
rxn08396: enoyl-[acyl-carrier-protein] reductase (NADH) (n-C18:0) | NADH + H+ + trans-octadec-2-enoyl-[acyl-carrier protein] => NAD + Octadecanoyl-ACP | cytosol | 1.3.1.9 | - | -
rxn08088: 1-octadecanoyl-sn-glycerol 3-phosphate O-acyltransferase (n-C18:0) | Octadecanoyl-ACP + 1-octadecanoyl-sn-glycerol 3-phosphate => ACP + 1,2-dioctadecanoyl-sn-glycerol 3-phosphate | cytosol | 2.3.1.51 | - | -
rxn08397: enoyl-[acyl-carrier-protein] reductase (NADPH) (n-C18:0) | NADPH + H+ + trans-octadec-2-enoyl-[acyl-carrier protein] => NADP + Octadecanoyl-ACP | cytosol | 1.3.1.10 | - | -
rxn08398: enoyl-[acyl-carrier-protein] reductase (NADH) (n-C18:1) | NADH + H+ + trans-3-cis-11-vacceoyl-[acyl-carrier protein] => NAD + Octadecenoyl-ACP | cytosol | 1.3.1.9 | - | -
rxn09455: fatty-acyl-ACP hydrolase | H2O + Octadecenoyl-ACP => H+ + ACP + octadecenoate | cytosol | 3.1.2.14 | - | -
rxn08399: enoyl-[acyl-carrier-protein] reductase (NADPH) (n-C18:1) | NADPH + H+ + trans-3-cis-11-vacceoyl-[acyl-carrier protein] => NADP + Octadecenoyl-ACP | cytosol | 1.3.1.10 | - | -
rxn08448: fatty-acid-CoA ligase (decanoate transport via vectoral Co-A coupling) | ATP + CoA + H+ + Decanoate => PPi + AMP + Decanoyl-CoA | cytosol | 6.2.1.3 | - | -
rxn08456: fatty-acid-CoA ligase (hexanoate transport via vectoral Co-A coupling) | ATP + CoA + H+ + Hexanoate => PPi + AMP + Hexanoyl-CoA | cytosol | 6.2.1.3 | - | -
rxn08457: fatty-acid-CoA ligase (octanoate transport via vectoral Co-A coupling) | ATP + CoA + H+ + octanoate => PPi + AMP + Octanoyl-CoA | cytosol | 6.2.1.3 | - | -
rxn08668: Glycerophosphodiester phosphodiesterase (Glycerophosphoserine) | H2O + Glycerophosphoserine => L-Serine + Glycerol-3-phosphate | cytosol | 3.1.4.46 | - | -
rxn08796: Lysophospholipase L1 (2-acylglycerophosphotidate, n-C12:0) (periplasm) | H2O + 1-dodecanoyl-sn-glycerol 3-phosphate => H+ + Glycerol-3-phosphate + ddca | cytosol | 3.1.1.5 | - | -
rxn08449: fatty-acid-CoA ligase (dodecanoate transport via vectoral Co-A coupling) | ATP + CoA + H+ + ddca => PPi + AMP + Lauroyl-CoA | cytosol | 6.2.1.3 | - | -
rxn08797: Lysophospholipase L1 (2-acylglycerophosphotidate, n-C14:0) (periplasm) | H2O + 1-tetradecanoyl-sn-glycerol 3-phosphate => H+ + Glycerol-3-phosphate + Myristic acid | cytosol | 3.1.1.5 | - | -
rxn08798: Lysophospholipase L1 (2-acylglycerophosphotidate, n-C14:1) (periplasm) | H2O + 1-tetradec-7-enoyl-sn-glycerol 3-phosphate => H+ + Glycerol-3-phosphate + tetradecenoate | cytosol | 3.1.1.5 | - | -
rxn08799: Lysophospholipase L1 (2-acylglycerophosphotidate, n-C16:0) (periplasm) | H2O + 1-hexadecanoyl-sn-glycerol 3-phosphate => H+ + Glycerol-3-phosphate + Palmitate | cytosol | 3.1.1.5 | - | -
rxn08800: Lysophospholipase L1 (2-acylglycerophosphotidate, n-C16:1) (periplasm) | H2O + 1-hexadec-9-enoyl-sn-glycerol 3-phosphate => H+ + Glycerol-3-phosphate + hexadecenoate | cytosol | 3.1.1.5 | - | -
rxn08801: Lysophospholipase L1 (2-acylglycerophosphotidate, n-C18:0) (periplasm) | H2O + 1-octadecanoyl-sn-glycerol 3-phosphate => H+ + Glycerol-3-phosphate + ocdca | cytosol | 3.1.1.5 | - | -
rxn08802: Lysophospholipase L1 (2-acylglycerophosphotidate, n-C18:1) (periplasm) | H2O + 1-octadec-11-enoyl-sn-glycerol 3-phosphate => H+ + Glycerol-3-phosphate + octadecenoate | cytosol | 3.1.1.5 | - | -
rxn08803: Lysophospholipase L1 (2-acylglycerophosphoethanolamine, n-C12:0) (periplasm) | H2O + 1-Acyl-sn-glycero-3-phosphoethanolamine dodecanoyl => H+ + Glycerophosphoethanolamine + ddca | cytosol | 3.1.1.5 | - | -
rxn08804: Lysophospholipase L1 (2-acylglycerophosphoethanolamine, n-C14:0) (periplasm) | H2O + 1-Acyl-sn-glycero-3-phosphoethanolamine tetradecanoyl => H+ + Glycerophosphoethanolamine + Myristic acid | cytosol | 3.1.1.5 | - | -
rxn08805: Lysophospholipase L1 (2-acylglycerophosphoethanolamine, n-C14:1) (periplasm) | H2O + 1-Acyl-sn-glycero-3-phosphoethanolamine tetradec-7-enoyl => H+ + Glycerophosphoethanolamine + tetradecenoate | cytosol | 3.1.1.5 | - | -
rxn08806: Lysophospholipase L1 (2-acylglycerophosphoethanolamine, n-C16:0) (periplasm) | H2O + 1-Acyl-sn-glycero-3-phosphoethanolamine hexadecanoyl => H+ + Palmitate + Glycerophosphoethanolamine | cytosol | 3.1.1.5 | - | -
rxn08807: Lysophospholipase L1 (2-acylglycerophosphoethanolamine, n-C16:1) (periplasm) | H2O + 1-Acyl-sn-glycero-3-phosphoethanolamine hexadec-9-enoyl => H+ + Glycerophosphoethanolamine + hexadecenoate | cytosol | 3.1.1.5 | - | -
rxn08808: Lysophospholipase L1 (2-acylglycerophosphoethanolamine, n-C18:0) (periplasm) | H2O + H+ + L-2-Lysophosphatidylethanolamine => Glycerophosphoethanolamine + ocdca | cytosol | 3.1.1.5 | - | -
rxn08809: Lysophospholipase L1 (2-acylglycerophosphoethanolamine, n-C18:1) (periplasm) | H2O + L-2-Lysophosphatidylethanolamine => H+ + Glycerophosphoethanolamine + octadecenoate | cytosol | 3.1.1.5 | - | -
rxn08810: Lysophospholipase L1 (2-acylglycerophosphoglycerol, n-C12:0) (periplasm) | H2O + 1-Acyl-sn-glycero-3-phosphoglycerol dodecanoyl => H+ + ddca + Glycerophosphoglycerol | cytosol | 3.1.1.5 | - | -
rxn08669: Glycerophosphodiester phosphodiesterase (Glycerophosphoglycerol) | H2O + Glycerophosphoglycerol => Glycerol-3-phosphate + Glycerol | cytosol | 3.1.4.46 | - | -
rxn08811: Lysophospholipase L1 (2-acylglycerophosphoglycerol, n-C14:0) (periplasm) | H2O + 1-Acyl-sn-glycero-3-phosphoglycerol tetradecanoyl => H+ + Glycerophosphoglycerol + Myristic acid | cytosol | 3.1.1.5 | - | -
rxn08812: Lysophospholipase L1 (2-acylglycerophosphoglycerol, n-C14:1) (periplasm) | H2O + 1-Acyl-sn-glycero-3-phosphoglycerol tetradec-7-enoyl => H+ + Glycerophosphoglycerol + tetradecenoate | cytosol | 3.1.1.5 | - | -
rxn08813: Lysophospholipase L1 (2-acylglycerophosphoglycerol, n-C16:0) (periplasm) | H2O + 1-Acyl-sn-glycero-3-phosphoglycerol hexadecanoyl => H+ + Palmitate + Glycerophosphoglycerol | cytosol | 3.1.1.5 | - | -
rxn08814: Lysophospholipase L1 (2-acylglycerophosphoglycerol, n-C16:1) (periplasm) | H2O + 1-Acyl-sn-glycero-3-phosphoglycerol hexadec-9-enoyl => H+ + Glycerophosphoglycerol + hexadecenoate | cytosol | 3.1.1.5 | - | -
rxn08815: Lysophospholipase L1 (2-acylglycerophosphoglycerol, n-C18:0) (periplasm) | H2O + 1-Acyl-sn-glycero-3-phosphoglycerol octadecanoyl => H+ + ocdca + Glycerophosphoglycerol | cytosol | 3.1.1.5 | - | -
rxn08816: Lysophospholipase L1 (2-acylglycerophosphoglycerol, n-C18:1) (periplasm) | H2O + 1-Acyl-sn-glycero-3-phosphoglycerol octadec-11-enoyl => H+ + Glycerophosphoglycerol + octadecenoate | cytosol | 3.1.1.5 | - | -
rxn08817: Lysophospholipase L2 (2-acylglycerophosphotidate, n-C12:0) | H2O + 2-dodecanoyl-sn-glycerol 3-phosphate => H+ + Glycerol-3-phosphate + ddca | cytosol | 3.1.1.5 | - | -
rxn08818: Lysophospholipase L2 (2-acylglycerophosphotidate, n-C14:0) | H2O + 2-tetradecanoyl-sn-glycerol 3-phosphate => H+ + Glycerol-3-phosphate + Myristic acid | cytosol | 3.1.1.5 | - | -
rxn08819: Lysophospholipase L2 (2-acylglycerophosphotidate, n-C14:1) | H2O + 2-tetradec-7-enoyl-sn-glycerol 3-phosphate => H+ + Glycerol-3-phosphate + tetradecenoate | cytosol | 3.1.1.5 | - | -
rxn08820: Lysophospholipase L2 (2-acylglycerophosphotidate, n-C16:0) | H2O + 2-hexadecanoyl-sn-glycerol 3-phosphate => H+ + Glycerol-3-phosphate + Palmitate | cytosol | 3.1.1.5 | - | -
rxn08821: Lysophospholipase L2 (2-acylglycerophosphotidate, n-C16:1) | H2O + 2-hexadec-9-enoyl-sn-glycerol 3-phosphate => H+ + Glycerol-3-phosphate + hexadecenoate | cytosol | 3.1.1.5 | - | -
rxn08822: Lysophospholipase L2 (2-acylglycerophosphotidate, n-C18:0) | H2O + 2-octadecanoyl-sn-glycerol 3-phosphate => H+ + Glycerol-3-phosphate + ocdca | cytosol | 3.1.1.5 | - | -
rxn08823: Lysophospholipase L2 (2-acylglycerophosphotidate, n-C18:1) | H2O + 2-octadec-11-enoyl-sn-glycerol 3-phosphate => H+ + Glycerol-3-phosphate + octadecenoate | cytosol | 3.1.1.5 | - | -
rxn08838: Lysophospholipase L2 (2-acylglycerophosphoethanolamine, n-C12:0) | H2O + 2-Acyl-sn-glycero-3-phosphoethanolamine dodecanoyl => H+ + Glycerophosphoethanolamine + ddca | cytosol | 3.1.1.5 | - | -
rxn08839: Lysophospholipase L2 (2-acylglycerophosphoethanolamine, n-C14:0) | H2O + 2-Acyl-sn-glycero-3-phosphoethanolamine tetradecanoyl => H+ + Glycerophosphoethanolamine + Myristic acid | cytosol | 3.1.1.5 | - | -
rxn08840: Lysophospholipase L2 (2-acylglycerophosphoethanolamine, n-C14:1) | H2O + 2-Acyl-sn-glycero-3-phosphoethanolamine tetradec-7-enoyl => H+ + Glycerophosphoethanolamine + tetradecenoate | cytosol | 3.1.1.5 | - | -
rxn08841: Lysophospholipase L2 (2-acylglycerophosphoethanolamine, n-C16:0) | H2O + 2-Acyl-sn-glycero-3-phosphoethanolamine (n-C16:0) => H+ + Palmitate + Glycerophosphoethanolamine | cytosol | 3.1.1.5 | - | -
rxn08842: Lysophospholipase L2 (2-acylglycerophosphoethanolamine, n-C16:1) | H2O + 2-Acyl-sn-glycero-3-phosphoethanolamine hexadec-9-enoyl => H+ + Glycerophosphoethanolamine + hexadecenoate | cytosol | 3.1.1.5 | - | -
rxn08843: Lysophospholipase L2 (2-acylglycerophosphoethanolamine, n-C18:0) | H2O + 2-Acyl-sn-glycero-3-phosphoethanolamine (n-C18:0) => H+ + Glycerophosphoethanolamine + ocdca | cytosol | 3.1.1.5 | - | -
rxn08844: Lysophospholipase L2 (2-acylglycerophosphoethanolamine, n-C18:1) | H2O + 2-Acyl-sn-glycero-3-phosphoethanolamine octadec-11-enoyl => H+ + Glycerophosphoethanolamine + octadecenoate | cytosol | 3.1.1.5 | - | -
rxn08845: Lysophospholipase L2 (2-acylglycerophosphoglycerol, n-C12:0) | H2O + 2-Acyl-sn-glycero-3-phosphoglycerol dodecanoyl => H+ + ddca + Glycerophosphoglycerol | cytosol | 3.1.1.5 | - | -
rxn08846: Lysophospholipase L2 (2-acylglycerophosphoglycerol, n-C14:0) | H2O + 2-Acyl-sn-glycero-3-phosphoglycerol tetradecanoyl => H+ + Glycerophosphoglycerol + Myristic acid | cytosol | 3.1.1.5 | - | -
rxn08847: Lysophospholipase L2 (2-acylglycerophosphoglycerol, n-C14:1) | H2O + 2-Acyl-sn-glycero-3-phosphoglycerol tetradec-7-enoyl => H+ + Glycerophosphoglycerol + tetradecenoate | cytosol | 3.1.1.5 | - | -
rxn08848: Lysophospholipase L2 (2-acylglycerophosphoglycerol, n-C16:0) | H2O + 2-Acyl-sn-glycero-3-phosphoglycerol hexadecanoyl => H+ + Palmitate + Glycerophosphoglycerol | cytosol | 3.1.1.5 | - | -
rxn08849: Lysophospholipase L2 (2-acylglycerophosphoglycerol, n-C16:1) | H2O + 2-Acyl-sn-glycero-3-phosphoglycerol hexadec-9-enoyl => H+ + Glycerophosphoglycerol + hexadecenoate | cytosol | 3.1.1.5 | - | -
rxn08850: Lysophospholipase L2 (2-acylglycerophosphoglycerol, n-C18:0) | H2O + 2-Acyl-sn-glycero-3-phosphoglycerol octadecanoyl => H+ + ocdca + Glycerophosphoglycerol | cytosol | 3.1.1.5 | - | -
rxn08851: Lysophospholipase L2 (2-acylglycerophosphoglycerol, n-C18:1) | H2O + 2-Acyl-sn-glycero-3-phosphoglycerol octadec-11-enoyl => H+ + Glycerophosphoglycerol + octadecenoate | cytosol | 3.1.1.5 | - | -
rxn08857: Lysyl-tRNA synthetase | ATP + L-Lysine + H+ + tRNA(Lys) => PPi + AMP + L-Lysine-tRNA (Lys) | cytosol | 6.1.1.6 | - | -
rxn08926: murein L,D-carboxypeptidase (murein5px4p) (periplasm) | H2O + two disacharide linked murein units, pentapeptide crosslinked tetrapeptide (A2pm->D-ala) (middle of chain) <=> Ala-Ala + two disacharide linked murein units, tripeptide crosslinked tetrapeptide (A2pm->D-ala) (middle of chain) | cytosol | 3.4.17.13 | - | -
rxn08928: murein L,D-carboxypeptidase (murein5p5p) (periplasm) | H2O + two linked disacharide pentapeptide murein units (uncrosslinked, middle of chain) <=> Ala-Ala + two linked disacharide pentapeptide and tripeptide murein units (uncrosslinked, middle of chain) | cytosol | 3.4.17.13 | - | -
rxn08930: murein L,D-carboxypeptidase (murein5px3p) (periplasm) | H2O + two disacharide linked murein units, pentapeptide corsslinked tripeptide (A2pm->A2pm) (middle of chain) <=> Ala-Ala + two disacharide linked murein units, tripeptide crosslinked tripeptide (A2pm->A2pm) (middle of chain) | cytosol | 3.4.17.13 | - | -
rxn09010: 5'-nucleotidase (dIMP) | H2O + dIMP => Phosphate + H+ + Deoxyinosine | cytosol | 3.1.3.5 | - | -
rxn09016: Nucleoside triphosphate tripolyhydrolase | H2O + GTP => H+ + Guanosine + Triphosphate | cytosol | 3.1.5.1 | - | -
rxn09176: polyphosphate kinase | ATP + Phosphate + H+ <=> ADP + PPi | cytosol | 2.7.4.1 | - | -
rxn09340: UDP-N-acetyl-D-galactosamine pyrophosphohydrolase (periplasm) | H2O + UDP-N-acetyl-D-galactosamine => UMP + N-Acetyl-D-galactosamine 1-phosphate | cytosol | 3.6.1.45 | - | -
rxn08035: N-acetyl-D-galactosamine 1-phosphatase (periplasm) | H2O + N-Acetyl-D-galactosamine 1-phosphate => Phosphate + H+ + N-Acetyl-D-chondrosamine | cytosol | 3.1.3.10 | - | -
rxn09341: UDP-N-acetyl-D-glucosamine pyrophosphohydrolase (periplasm) | H2O + UDP-N-acetylglucosamine => UMP + N-Acetyl-D-glucosamine1-phosphate | cytosol | 3.6.1.45 | - | -
rxn08038: N-acetyl-D-glucosamine 1-phosphatase (periplasm) | H2O + N-Acetyl-D-glucosamine1-phosphate => Phosphate + H+ + N-Acetyl-D-glucosamine | cytosol | 3.1.3.10 | - | -
rxn13990: ATP:N-acetyl-D-glucosamine 1-phosphotransferase | ATP + N-Acetyl-D-glucosamine <=> ADP + N-Acetyl-D-glucosamine1-phosphate | cytosol | 2.7.1.162 | - | -
rxn09348: UDPgalactose pyrophosphohydrolase | H2O + UDP-galactose => UMP + D-Galactose 1-phosphate | cytosol | 3.6.1.45 | - | -
rxn08571: D-galactose 1-phosphatase | H2O + D-Galactose 1-phosphate => Phosphate + H+ + Galactose | cytosol | 3.1.3.10 | - | -
rxn09355: UDP-D-glucuronate pyrophosphohydrolase (periplasm) | H2O + UDPglucuronate => UMP + D-Glucuronate 1-phosphate | cytosol | 3.6.1.45 | - | -
rxn09399: 1,4-alpha-glucan branching enzyme | Amylose <=> Glycogen | cytosol | 2.4.1.18 | - | -
rxn05740: cpd00155 phosphorylase | Phosphate + H+ + Glycogen <=> Glucose-1-phosphate + glycogen(n-1) | cytosol | 2.4.1.1 | - | -
rxn10363: glycogen phosphorylase | Phosphate + H+ + branching glycogen <=> Glucose-1-phosphate + glycogen(n-1)branch | cytosol | 2.4.1.1 | - | -
rxn08615: glycogen synthase (ADPGlc) | ADPglucose + glycogen(n-1) <=> ADP + Glycogen | cytosol | 2.4.1.21 | - | -
rxn08605: 1,4-alpha-glucan branching enzyme (glycogen -> bglycogen) | Glycogen <=> branching glycogen | cytosol | 2.4.1.18 | - | -
rxn09398: glycogen synthase (UDPGlc) | UDP-glucose + glycogen(n-1) <=> UDP + Glycogen | cytosol | 2.4.1.11 | - | -
rxn09445: fatty-acid--CoA ligase (n-C26:0), peroxisomal | ATP + CoA + H+ + hexacosanoate => PPi + AMP + Hexacosanoyl-CoA | cytosol | 6.2.1.3 | - | -
rxn09446: fatty-acid--CoA ligase (n-C24:0), peroxisomal | ATP + CoA + H+ + tetracosanoate => PPi + AMP + Lignoceroyl-CoA | cytosol | 6.2.1.3 | - | -
rxn09454: fatty-acyl-ACP hydrolase | H2O + Octadecynoyl-ACP => H+ + ACP + octadecynoate | cytosol | 3.1.2.14 | - | -
rxn09447: fatty-acid--CoA ligase (octadecynoate) | ATP + CoA + H+ + octadecynoate => PPi + AMP + Octadecynoyl-CoA | cytosol | 6.2.1.3 | - | -
rxn09564: ATP adenylyltransferase | GDP + GTP <=> Phosphate + H+ + GppppG | cytosol | 2.7.7.53 | - | -
rxn09565: ATP adenylyltransferase | Phosphate + H+ + P1-(5'-adenosyl),P4-(5'-guanosyl) tetraphosphate => ADP + GTP | cytosol | 2.7.7.53 | - | -
rxn09625: C-3 sterol dehydrogenase (zymosterol) | NAD + zymosterol intermediate 1 <=> NADH + CO2 + zymosterol intermediate 2 | cytosol | 5.3.3.1 | - | -
rxn09626: C-3 sterol dehydrogenase (4-methylzymosterol) | NAD + intermediate-methylzymosterol-I <=> NADH + CO2 + intermediate-methylzymosterol-II | cytosol | 5.3.3.1 | - | -
rxn09633: 4-amino-5-hydroxymethyl-2-methylpyrimidine synthetase | AIR => Phosphate + Glycolaldehyde + Toxopyrimidine | cytosol | - | - | -
rxn09888: cytosine 5-methyltransferase | S-Adenosyl-L-methionine + Cytosine => S-Adenosyl-homocysteine + H+ + 5-Methylcytosine | cytosol | 2.1.1.37 | - | -
rxn09889: dihydroxy-acid dehydratase (2,3-dihydroxy-3-methylpentanoate) | 2,3-Dihydroxy-3-methylvalerate => H2O + (R)-2-Oxo-3-methylpentanoate | cytosol | 4.2.1.9 | - | -
rxn09952: alpha-amylase | Starch <=> Dextrin | cytosol | 3.2.1.1 | - | -
rxn09988: alpha-N-arabinofuranosidase | 2 H2O + Arabinan <=> 3 L-Arabinose | cytosol | 3.2.1.55 | - | -
rxn10026: b-ketoacyl synthetase (Anteiso-C17:1) | 11 NADPH + 16 H+ + 6 Malonyl-CoA + 2-Methylbutyryl-CoA <=> 5 H2O + 11 NADP + 7 CoA + 6 CO2 + Fatty acid (Anteiso-C17:1) | cytosol | 2.3.1.41 | - | -
rxn10020: fatty-acid--CoA ligase (anteiso-C17:1) | ATP + CoA + Fatty acid (Anteiso-C17:1) => PPi + AMP + Anteiso-C17:1 CoA | cytosol | 6.2.1.3 | - | -
rxn10034: b-ketoacyl synthetase (Iso-C16:1) | 11 NADPH + 16 H+ + 6 Malonyl-CoA + Isobutyryl-CoA <=> 5 H2O + 11 NADP + 7 CoA + 6 CO2 + Fatty acid (Iso-C16:1) | cytosol | 2.3.1.41 | - | -
rxn10019: fatty-acid--CoA ligase (Iso-C16:1) | ATP + CoA + Fatty acid (Iso-C16:1) => PPi + AMP + Iso-C16:1 CoA | cytosol | 6.2.1.3 | - | -
rxn10038: b-ketoacyl synthetase (Iso-C17:1) | 11 NADPH + 16 H+ + 6 Malonyl-CoA + Isovaleryl-CoA <=> 5 H2O + 11 NADP + 7 CoA + 6 CO2 + Fatty acid (Iso-C17:1) | cytosol | 2.3.1.41 | - | -
rxn10021: fatty-acid--CoA ligase (Iso-C17:1) | ATP + CoA + Fatty acid (Iso-C17:1) => PPi + AMP + Iso-C17:1 CoA | cytosol | 6.2.1.3 | - | -
rxn10054: dCMP deaminase (CMP) | H2O + CMP + H+ => NH3 + UMP | cytosol | 3.5.4.12 | - | -
rxn10056: NAD kinase (GTP) | NAD + GTP => NADP + GDP | cytosol | 2.7.1.23 | - | -
rxn10058: NAD kinase (dGTP) | NAD + dGTP => NADP + dGDP | cytosol | 2.7.1.23 | - | -
rxn10060: NAD kinase (dTTP) | NAD + TTP => NADP + dTDP | cytosol | 2.7.1.23 | - | -
rxn10075: 2,3-diketo-5-methylthio-1-phosphopentane degradation reaction | 3 H2O + 2,3-diketo5-methylthio-1-phosphopentane => Phosphate + Formate + 7 H+ + 4-methylthio 2-oxobutyrate | cytosol | - | - | -
rxn10091: cob(I)alamin adenosyltransferase | H2O + ATP + Cbl <=> Phosphate + PPi + Calomide | cytosol | 2.5.1.17 | - | -
rxn10107: Phosphatidylglycerol phosphate phosphatase (Ecoli) | H2O + Phosphatidylglycerophosphate => Phosphate + H+ + Phospatidylglycerol (Ecoli) | cytosol | 3.1.3.27 | - | -
rxn10192: CDP-glycerol:poly(glycerophosphate) glycerophosphotransferase | 45 CDPglycerol + N-Acetyl-beta-D-mannosaminyl-1,4-N-acetyl-D- glucosaminyldiphosphoundecaprenol => 45 CMP + Prenol-45n teichoic acid | cytosol | 2.7.8.12 | - | -
rxn10211: palmitoyl-1-acylglycerol-3-phosphate O-acyltransferase | Palmitoyl-CoA + 1-hexadecanoyl-sn-glycerol 3-phosphate => CoA + 1,2-dihexadecanoyl-sn-glycerol 3-phosphate | cytosol | 2.3.1.51 | - | -
rxn10212: myristoyl-1-acylglycerol-3-phosphate O-acyltransferase | Myristoyl-CoA + 1-tetradecanoyl-sn-glycerol 3-phosphate => CoA + 1,2-ditetradecanoyl-sn-glycerol 3-phosphate | cytosol | 2.3.1.51 | - | -
rxn10232: isoheptadecanoyl-phosphatidylserine decarboxylase | CO2 + Diisoheptadecanoylphosphatidylethanolamine => 2 H+ + Diisoheptadecanoylphosphatidylserine | cytosol | 4.1.1.65 | - | -
rxn10233: anteisoheptadecanoyl-phosphatidylserine decarboxylase | CO2 + Dianteisoheptadecanoylphosphatidylethanolamine => 2 H+ + Dianteisoheptadecanoylphosphatidylserine | cytosol | 4.1.1.65 | - | -
rxn10234: isotetradecanoyl-phosphatidylserine decarboxylase | CO2 + Diisotetradecanoylphosphatidylethanolamine => 2 H+ + Diisotetradecanoylphosphatidylserine | cytosol | 4.1.1.65 | - | -
rxn10235: isopentadecanoyl-phosphatidylserine decarboxylase | CO2 + Diisopentadecanoylphosphatidylethanolamine => 2 H+ + Diisopentadecanoylphosphatidylserine | cytosol | 4.1.1.65 | - | -
rxn10236: anteisopentadecanoyl-phosphatidylserine decarboxylase | CO2 + Dianteisopentadecanoylphosphatidylethanolamine => 2 H+ + Dianteisopentadecanoylphosphatidylserine | cytosol | 4.1.1.65 | - | -
rxn10237: isohexadecanoyl-phosphatidylserine decarboxylase | CO2 + Diisohexadecanoylphosphatidylethanolamine => 2 H+ + Diisohexadecanoylphosphatidylserine | cytosol | 4.1.1.65 | - | -
rxn10253: isoheptadecanoyl-Diacylglycerol kinase | ATP + 1,2-Diisoheptadecanoyl-sn-glycerol => ADP + 1,2-diisoheptadecanoyl-sn-glycerol 3-phosphate | cytosol | 2.7.1.107 | - | -
rxn10254: anteisoheptadecanoyl-Diacylglycerol kinase | ATP + 1,2-Dianteisoheptadecanoyl-sn-glycerol => ADP + 1,2-dianteisoheptadecanoyl-sn-glycerol 3-phosphate | cytosol | 2.7.1.107 | - | -
rxn10255: isotetradecanoyl-Diacylglycerol kinase | ATP + 1,2-Diisotetradecanoyl-sn-glycerol => ADP + 1,2-diisotetradecanoyl-sn-glycerol 3-phosphate | cytosol | 2.7.1.107 | - | -
rxn10256: isopentadecanoyl-Diacylglycerol kinase | ATP + 1,2-Diisopentadecanoyl-sn-glycerol => ADP + 1,2-diisopentadecanoyl-sn-glycerol 3-phosphate | cytosol | 2.7.1.107 | - | -
rxn10257: anteisopentadecanoyl-Diacylglycerol kinase | ATP + 1,2-Dianteisopentadecanoyl-sn-glycerol => ADP + 1,2-dianteisopentadecanoyl-sn-glycerol 3-phosphate | cytosol | 2.7.1.107 | - | -
rxn10258: isohexadecanoyl-Diacylglycerol kinase | ATP + 1,2-Diisohexadecanoyl-sn-glycerol => ADP + 1,2-diisohexadecanoyl-sn-glycerol 3-phosphate | cytosol | 2.7.1.107 | - | -
rxn10289: palmitoyl-lipoteichoic acid synthesis (n=24), linked, unsubstituted | 24 CDPglycerol + Diglucosyl-1,2 dipalmitoylglycerol => 24 CMP + Palmitoyllipoteichoic acid (n=24), linked, unsubstituted | cytosol | 2.7.8.12 | - | -
rxn10290: myristoyl-lipoteichoic acid synthesis (n=24), linked, unsubstituted | 24 CDPglycerol + Diglucosyl-1,2 dimyristoylglycerol => 24 CMP + Myristoyllipoteichoic acid (n=24), linked, unsubstituted | cytosol | 2.7.8.12 | - | -
rxn10291: stearoyl-lipoteichoic acid synthesis (n=24), linked, unsubstituted | 24 CDPglycerol + Diglucosyl-1,2 distearoylglycerol => 24 CMP + Stearoyllipoteichoic acid (n=24), linked, unsubstituted | cytosol | 2.7.8.12 | - | -
rxn10292: isoheptadecanoyl-lipoteichoic acid synthesis (n=24), linked, unsubstituted | 24 CDPglycerol + Diglucosyl-1,2 diisoheptadecanoylglycerol => 24 CMP + Isoheptadecanoyllipoteichoic acid (n=24), linked, unsubstituted | cytosol | 2.7.8.12 | - | -
rxn10293: anteisoheptadecanoyl-lipoteichoic acid synthesis (n=24), linked, unsubstituted | 24 CDPglycerol + Diglucosyl-1,2 dianteisoheptadecanoylglycerol => 24 CMP + Anteisoheptadecanoyllipoteichoic acid (n=24), linked, unsubstituted | cytosol | 2.7.8.12 | - | -
rxn10294: isotetradecanoyl-lipoteichoic acid synthesis (n=24), linked, unsubstituted | 24 CDPglycerol + Diglucosyl-1,2 diisotetradecanoylglycerol => 24 CMP + Isotetradecanoyllipoteichoic acid (n=24), linked, unsubstituted | cytosol | 2.7.8.12 | - | -
rxn10295: isopentadecanoyl-lipoteichoic acid synthesis (n=24), linked, unsubstituted | 24 CDPglycerol + Diglucosyl-1,2 diisopentadecanoylglycerol => 24 CMP + Isopentadecanoyllipoteichoic acid (n=24), linked, unsubstituted | cytosol | 2.7.8.12 | - | -
rxn10296: anteisopentadecanoyl-lipoteichoic acid synthesis (n=24), linked, unsubstituted | 24 CDPglycerol + Diglucosyl-1,2 dianteisopentadecanoylglycerol => 24 CMP + Anteisopentadecanoyllipoteichoic acid (n=24), linked, unsubstituted | cytosol | 2.7.8.12 | - | -
rxn10297: isohexadecanoyl-lipoteichoic acid synthesis (n=24), linked, unsubstituted | 24 CDPglycerol + Diglucosyl-1,2 diisohexadecanoylglycerol => 24 CMP + Isohexadecanoyllipoteichoic acid (n=24), linked, unsubstituted | cytosol | 2.7.8.12 | - | -
rxn11548: S-Adenosyl-L-methionine:tRNA (guanine-N1-)-methyltransferase | S-Adenosyl-L-methionine + tRNA guanine => S-Adenosyl-homocysteine + H+ + tRNA containing N1-methylguanine | cytosol | 2.1.1.31 | - | -
rxn11550: S-Adenosyl-L-methionine:tRNA (guanine-N7-)-methyltransferase | S-Adenosyl-L-methionine + tRNA guanine => S-Adenosyl-homocysteine + tRNA containing N7-methylguanine | cytosol | 2.1.1.33 | - | -
rxn11564: S-Adenosyl-L-methionine:tRNA (guanosine-2'-O-)-methyltransferase | S-Adenosyl-L-methionine + tRNA guanine => S-Adenosyl-homocysteine + H+ + tRNA containing 2'-O-methylguanosine | cytosol | 2.1.1.34 | - | -
rxn11599 | H2O + Penicillin G => H+ + Benzylpenicilloic acid | cytosol | 3.5.2.6 | - | -
rxn11663: 4-(phosphonooxy)threonine:NAD oxidoreductase | NAD + 4-(Phosphonooxy)-threonine <=> NADH + CO2 + 3-Amino-2-oxopropyl phosphate | cytosol | 1.1.1.262 | - | -
rxn12218: ferrochelatase | Fe2+ + Protoporphyrin <=> Heme + 2 H+ | cytosol | - | - | -
rxn12844: Gly-Cys aminopeptidase | H2O + Gly-Cys => Glycine + L-Cysteine | cytosol | 3.4.11.2 | - | -
rxn12845: Gly-Leu aminopeptidase | H2O + Gly-Leu => Glycine + L-Leucine | cytosol | 3.4.11.2 | - | -
rxn12846: Gly-Phe aminopeptidase | H2O + Gly-Phe => Glycine + L-Phenylalanine | cytosol | 3.4.11.2 | - | -
rxn12847: Gly-Try aminopeptidase | H2O + Gly-Tyr => Glycine + L-Tyrosine | cytosol | 3.4.11.2 | - | -
rxn13420: 3-Hydroxybutyryl-CoA-hydratase | H2O + Crotonyl-CoA <=> 3-Hydroxybutyryl-CoA | cytosol | - | - | -
rxn13421: 3-Hydroxybutyryl-CoA-reductase | NAD + 3-Hydroxybutyryl-CoA <=> NADH + H+ + Acetoacetyl-CoA | cytosol | - | - | -
rxn13936: Peptidoglycan subunit synthesis | 2 Undecaprenyl-diphospho-N-acetylmuramoyl--N-acetylglucosamine-L-ala-D-glu-meso-2-6-diaminopimeloyl-D-ala-D-ala => 2 H+ + 2 Bactoprenyl diphosphate + two linked disacharide pentapeptide murein units (uncrosslinked, middle of chain) | cytosol | - | - | -
rxn14093: ATP:N-acetyl-D-hexosamine 1-phosphotransferase | ATP + N-Acetyl-D-hexosamine <=> ADP + N-Acetyl-alpha-D-hexosamine 1-phosphate | cytosol | 2.7.1.162 | - | -
rxn14132: [enzyme]-S-sulfanylcysteine:tRNA-uridine sulfurtransferase(ATP-hydrolysing) | ATP + tRNA uridine + C15812 <=> PPi + AMP + C15811 + tRNA containing s2U | cytosol | 2.8.1.4 | - | -
rxn14160: D-gluconate:NADP+ 2-oxidoreductase | NADPH + H+ + 2-Keto-D-gluconic acid => NADP + GLCN | cytosol | 1.1.1.215 | - | -
rxn14399: N-acyl-L-homoserine-lactone lactonohydrolase | H2O + N-Acyl-L-homoserine lactone <=> N-Acyl-L-homoserine | cytosol | 3.1.1.81 | - | -
rxn02570: Hydrogen selenide:NADP+ oxidoreductase | 4 NADPH + 2 H+ + Selenite => 3 H2O + 4 NADP + Selenide | cytosol | 1.8.1.2 | - | -
rxn03371: AMP,sulfite:(acceptor) oxidoreductase | AMP + Cytochrome c3+ + Selenite => 2 H+ + Cytochrome c2+ + Adenylylselenate | cytosol | 1.8.99.2 | - | -
rxn13994: AMP,sulfite:(acceptor) oxidoreductase | 2 Cytochrome c2+ + Adenylylselenate => AMP + 2 Cytochrome c3+ + Selenite | cytosol | 1.8.99.2 | - | -
rxn06418: Hydrogen selenide:NADP+ oxidoreductase | 3 NADP + 9 H+ + Selenite => 3 H2O + 3 NADPH + Selenide | cytosol | 1.8.1.2 | - | -
rxn03372: ATP:adenylylsulfate 3'-phosphotransferase | ATP + Adenylylselenate <=> ADP + H+ + 3'-Phosphoadenylylselenate | cytosol | 2.7.1.25 | - | -